Organism: Streptomyces paromomycinus. Proteins placed by automatic annotation (unreviewed entries).

Sub-pathway: (R)-pantoate from 3-methyl-2-oxobutanoate
Step 1 of 2: 3-methyl-2-oxobutanoate hydroxymethyltransferase (EC 2.1.2.11). Genes: panB (GKJPGBOP_06054, A0A401WAB1)
  (6R)-5,10-methylene-5,6,7,8-tetrahydrofolate + 3-methyl-2-oxobutanoate + H2O = 2-dehydropantoate + (6S)-5,6,7,8-tetrahydrofolate [RHEA:11824]
Step 2 of 2: 2-dehydropantoate 2-reductase (EC 1.1.1.169). Genes: GKJPGBOP_05402 (A0A401W8M4)
  (R)-pantoate + NADP(+) = 2-dehydropantoate + NADPH + H(+) [RHEA:16233]

Sub-pathway: beta-alanine from L-aspartate
Step 1 of 1: aspartate 1-decarboxylase (EC 4.1.1.11). Genes: panD (GKJPGBOP_04641, A0A401W6K0)
  L-aspartate + H(+) = beta-alanine + CO2 [RHEA:19497]

Sub-pathway: (R)-pantothenate from (R)-pantoate and beta-alanine
Step 1 of 1: pantoate--beta-alanine ligase (AMP-forming) (EC 6.3.2.1). Genes: panC (GKJPGBOP_03598, A0A401W3M4)
  (R)-pantoate + beta-alanine + ATP = (R)-pantothenate + AMP + diphosphate + H(+) [RHEA:10912]

Pathway: (R)-pantothenate biosynthesis (cofactor biosynthesis) in Streptomyces paromomycinus.
